Organism: Liquorilactobacillus aquaticus DSM 21051. Proteins placed by automatic annotation (unreviewed entries).

Sub-pathway: glycine from L-serine
Step 1 of 1: glycine hydroxymethyltransferase (EC 2.1.2.1). Genes: glyA (FC19_GL001514, A0A0R2D0E3)
  (6R)-5,10-methylene-5,6,7,8-tetrahydrofolate + glycine + H2O = (6S)-5,6,7,8-tetrahydrofolate + L-serine [RHEA:15481]

Pathway: glycine biosynthesis (amino-acid biosynthesis) in Liquorilactobacillus aquaticus DSM 21051.
